formaldehyde oxidation I in Chrysoparadoxa australica
Subsystem of phaeogem Chrysoparadoxa australica, a genome-scale metabolic model of Chrysoparadoxa australica. It holds 4 reactions and 17 genes.

reaction | equation | compartment | EC | gene rule | PMID
GLU6PDEHYDROG-RXN: D-Glucose-6-phosphate:NADP+ 1-oxoreductase | D-glucopyranose 6-phosphate + NADP+ -> 6-phospho D-glucono-1,5-lactone + NADPH + H+ | cytosol | - | (C_australica_Contig_149_21_4) or (C_australica_Contig_410_7_6) or (C_australica_Contig_441_4_2) or (C_australica_Contig_767_2_3) | -
6PGLUCONOLACT-RXN: 6-Phospho-D-glucono-1,5-lactone lactonohydrolase | 6-phospho D-glucono-1,5-lactone + H2O -> H+ + D-gluconate 6-phosphate | cytosol | - | (C_australica_Contig_10184_1_1) or (C_australica_Contig_767_2_3) or (C_australica_Contig_1166_1_4) | -
RXN-3341: rxn11040 | D-gluconate 6-phosphate + NAD+ -> D-ribulose 5-phosphate + CO2 + NADH | cytosol | - | C_australica_Contig_149_22_1 | -
PGLUCISOM-RXN: beta-D-Glucose 6-phosphate ketol-isomerase | α-D-glucose 6-phosphate <-> β-D-fructofuranose 6-phosphate | cytosol | - | (C_australica_Contig_1180_1_2) or (C_australica_Contig_184_12_3) or (C_australica_Contig_15816_1_1 and C_australica_Contig_892_4_2) or (C_australica_Contig_15816_1_1) or (C_australica_Contig_2768_1_1) or (C_australica_Contig_17759_1_1 and C_australica_Contig_11440_1_1 and C_australica_Contig_7931_1_1) or (C_australica_Contig_11440_1_1) or (C_australica_Contig_195_1_6 and C_australica_Contig_458_1_13) | -

Genes: C_australica_Contig_10184_1_1, C_australica_Contig_767_2_3, C_australica_Contig_1166_1_4, C_australica_Contig_149_21_4, C_australica_Contig_410_7_6, C_australica_Contig_441_4_2, C_australica_Contig_1180_1_2, C_australica_Contig_184_12_3, C_australica_Contig_15816_1_1, C_australica_Contig_892_4_2, C_australica_Contig_2768_1_1, C_australica_Contig_17759_1_1, C_australica_Contig_11440_1_1, C_australica_Contig_7931_1_1, C_australica_Contig_195_1_6, C_australica_Contig_458_1_13, C_australica_Contig_149_22_1